# 676737956 targets

Organism: Sisymbrium irio
Source: PlantRegMap
Method: promoter scan with the factor's binding motif, no further support

Genes with the motif in their promoter (222):
676695576, 676696270, 676696840, 676697434, 676698246, 676698526, 676700038, 676700062, 676700430, 676700552, 676700638, 676700858, 676701012, 676701234, 676701354, 676701964, 676704694, 676704714, 676704806, 676704894, 676704896, 676705664, 676705786, 676706270, 676706508,
676707024, 676707398, 676707538, 676707826, 676708946, 676709154, 676709354, 676709512, 676709514, 676709828, 676709892, 676709910, 676711572, 676711574, 676711870, 676712124, 676712218, 676712300, 676713684, 676713698, 676714076, 676715078, 676715212, 676717030, 676717542,
676719414, 676719510, 676719614, 676722046, 676722468, 676722620, 676722942, 676723296, 676723560, 676724020, 676724824, 676724916, 676725406, 676725488, 676725578, 676726022, 676726194, 676726616, 676726662, 676727446, 676727764, 676727920, 676728236, 676728266, 676728344,
676728350, 676728724, 676728986, 676729008, 676729144, 676729442, 676729462, 676731406, 676731408, 676732898, 676734508, 676735790, 676737050, 676737336, 676737390, 676738278, 676738478, 676738698, 676739820, 676742720, 676743246, 676743406, 676743464, 676744000, 676744054,
676744056, 676744300, 676745120, 676745186, 676745968, 676746772, 676747792, 676747804, 676748328, 676748626, 676748874, 676749148, 676750478, 676750950, 676751434, 676752148, 676752214, 676753084, 676754370, 676754470, 676754816, 676755060, 676755352, 676755408, 676756170,
676756346, 676757676, 676758476, 676759028, 676759206, 676759276, 676759494, 676760472, 676761246, 676761304, 676761310, 676761408, 676761626, 676761850, 676762650, 676763092, 676763436, 676764276, 676764336, 676764552, 676765916, 676766120, 676766276, 676766682, 676766684,
676766800, 676766820, 676767236, 676767238, 676767314, 676767606, 676767768, 676767770, 676768360, 676768774, 676769502, 676769698, 676769760, 676770214, 676770522, 676771316, 676771382, 676772290, 676772956, 676773076, 676773648, 676774926, 676775084, 676775664, 676775762,
676775798, 676775982, 676776440, 676776562, 676776592, 676777360, 676777960, 676778348, 676779104, 676779164, 676779914, 676780208, 676780262, 676781438, 676781508, 676782098, 676782198, 676783232, 676783416, 676783586, 676784436, 676785484, 676785534, 676786450, 676786722,
676787460, 676788208, 676788456, 676788906, 676788934, 676788984, 676789006, 676789640, 676789698, 676790004, 676790062, 676790902, 676791268, 676791484, 676791900, 676792062, 676792294, 676792980, 676794060, 676794568, 676794570, 676795018
